# Sedimenticola thiotaurini SIP-G1

Carbohydrate-active enzymes of this genome, by CAZy family (locus or protein name [GenBank protein]).
Taxonomy ID: 1543721
Lineage: cellular organisms; Bacteria; Pseudomonadati; Pseudomonadota; Gammaproteobacteria; Chromatiales; Sedimenticolaceae; Sedimenticola
Glycoside Hydrolases (GH) in 10 proteins; GlycosylTransferases (GT) in 24 proteins; Carbohydrate Esterases (CE) in 1 proteins; Carbohydrate-Binding Modules (CBM) in 4 proteins

GH3 (1): AAY24_03910 [AKH19645.1]
GH23 (4): AAY24_15540 [AKH22314.1]; AAY24_05315 [AKH22069.1]; AAY24_08445 [AKH20376.1]; AAY24_03580 [AKH22026.1]
GH23+CBM50+CBM50+CBM50 (1): AAY24_07525 [AKH22121.1]
GH73 (1): AAY24_07835 [AKH20274.1]
GH103 (1): AAY24_14285 [AKH21336.1]
GHnc (2): AAY24_03795 [AKH19627.1]; AAY24_14280 [AKH21335.1]
GT2 (2): AAY24_11345 [AKH20844.1]; AAY24_07910 [AKH20287.1]
GT4 (8): AAY24_11340 [AKH20843.1]; AAY24_04330 [AKH19712.1]; AAY24_04220 [AKH22037.1]; AAY24_12220 [AKH20988.1]; AAY24_11430 [AKH20861.1]; AAY24_11325 [AKH20841.1]; AAY24_11420 [AKH20859.1]; AAY24_04335 [AKH19713.1]
GT5 (1): AAY24_02360 [AKH19380.1]
GT19 (1): AAY24_01955 [AKH19313.1]
GT28 (1): AAY24_09430 (MurG) [AKH20538.1]
GT30 (2): AAY24_11290 [AKH20834.1]; AAY24_04280 (fragment) [AKH22041.1]
GT51 (3): AAY24_00105 [AKH19012.1]; AAY24_06335 [AKH20034.1]; AAY24_13350 [AKH21181.1]
GT119 (2): AAY24_09435 [AKH20539.1]; AAY24_14290 [AKH21337.1]
GT121 (2): AAY24_11405 [AKH20856.1]; AAY24_04315 [AKH19709.1]
GTnc (2): AAY24_04285 [AKH19705.1]; AAY24_04350 [AKH19716.1]
CE11 (1): AAY24_09395 [AKH20531.1]
CBM50 (3): AAY24_07435 [AKH22116.1]; AAY24_12345 [AKH21010.1]; AAY24_05230 [AKH22065.1]